Gut microbiome atlas model msp_1891: One carbon pool by folate
Organism: unclassified Blautia (metagenomic species pangenome msp_1891)
13 reactions.
The model file names no subsystems; reactions are grouped by the subsystem or pathway that their identifiers have in BiGG, VMH, KEGG or MetaCyc, so a group may be only a fragment of its pathway.

1. 5,6,7,8-Tetrahydrofolate:NAD+ oxidoreductase, EC 1.5.1.3
   NADH + H+ + Dihydrofolate => NAD + Tetrahydrofolate  (cytosol)

2. Formate:tetrahydrofolate ligase (ADP-forming), EC 3.5.4.9, 6.3.4.3
   ATP + Formate + Tetrahydrofolate => ADP + Phosphate + 10-Formyltetrahydrofolate  (cytosol)

3. 5,10-Methenyltetrahydrofolate 5-hydrolase(decyclizing), EC 3.5.4.9, 6.3.4.3
   H2O + 5-10-Methenyltetrahydrofolate <=> H+ + 10-Formyltetrahydrofolate  (cytosol)

4. 10-Formyltetrahydrofolate:L-methionyl-tRNA N-formyltransferase, EC 2.1.2.9
   10-Formyltetrahydrofolate + L-Methionyl-tRNA => H+ + Tetrahydrofolate + N-Formylmethionyl-tRNA  (cytosol)

5. dihydrofolate reductase, EC 1.5.1.3
   2 NADP + Tetrahydrofolate => 2 NADPH + 2 H+ + Folate  (cytosol)

6. 5,6,7,8-Tetrahydrofolate:NAD+ oxidoreductase, EC 1.5.1.3
   2 NAD + Tetrahydrofolate <=> 2 NADH + 2 H+ + Folate  (cytosol)

7. 5,6,7,8-Tetrahydrofolate:NADP+ oxidoreductase, EC 1.5.1.3
   NADPH + H+ + Dihydrofolate => NADP + Tetrahydrofolate  (cytosol)

8. 5,10-methylenetetrahydrofolate:NADP+ oxidoreductase, EC 1.5.1.5
   NADP + 5-10-Methylenetetrahydrofolate <=> NADPH + 5-10-Methenyltetrahydrofolate  (cytosol)

9. rxn03005, EC 2.1.2.2
   H2O + 5-10-Methenyltetrahydrofolate + GAR => 2 H+ + Tetrahydrofolate + N-Formyl-GAR  (cytosol)

10. 5-methyltetrahydrofolate:NADP+ oxidoreductase, EC 1.5.1.20, 1.7.99.5
   NADPH + H+ + 5-10-Methylenetetrahydrofolate => NADP + 5-Methyltetrahydrofolate  (cytosol)

11. Dihydrofolate:NAD+ oxidoreductase, EC 1.5.1.3
   NAD + Dihydrofolate => NADH + H+ + Folate  (cytosol)

12. Dihydrofolate:NADP+ oxidoreductase, EC 1.5.1.3
   NADP + Dihydrofolate => NADPH + H+ + Folate  (cytosol)

13. 5-methyltetrahydrofolate:NAD+ oxidoreductase, EC 1.5.1.20
   NADH + H+ + 5-10-Methylenetetrahydrofolate => NAD + 5-Methyltetrahydrofolate  (cytosol)